UMP biosynthesis via salvage pathway in Komagataeibacter diospyri

Class: Pyrimidine metabolism. Proteins placed by automatic annotation (unreviewed entries).

Sub-pathway: UMP from uracil
Step 1 of 1: uracil phosphoribosyltransferase (EC 2.4.2.9). Genes: upp (MSKU9_1430, A0A4P5NP81)
  UMP + diphosphate = 5-phospho-alpha-D-ribose 1-diphosphate + uracil [RHEA:13017]
